Protein modification > cysteine disulfide formation > endoplasmic reticulum > protein disulfide isomerase (PDI-B)
Brachypodium distachyon, MapMan bin assignment (PLAZA 5.0)

Identifier: 18.12.1.3
Parent bin: Protein modification > cysteine disulfide formation > endoplasmic reticulum

Genes assigned to this bin (2):
- LOC100825013 (protein disulfide isomerase-like 5-3)
- LOC100833755 (protein disulfide isomerase-like 5-2)
